Organism: Prauserella rugosa. Proteins placed by automatic annotation (unreviewed entries).

Sub-pathway: 5-aminolevulinate from L-glutamyl-tRNA(Glu)
Step 1 of 2: glutamyl-tRNA reductase (EC 1.2.1.70). Genes: hemA (JD82_03920, A0A660CJJ3)
  (S)-4-amino-5-oxopentanoate + tRNA(Glu) + NADP(+) = L-glutamyl-tRNA(Glu) + NADPH + H(+) [RHEA:12344]
Step 2 of 2: glutamate-1-semialdehyde 2,1-aminomutase (EC 5.4.3.8). Genes: hemL (JD82_03929, A0A660CFE3)
  (S)-4-amino-5-oxopentanoate = 5-aminolevulinate [RHEA:14265]

Sub-pathway: coproporphyrinogen-III from 5-aminolevulinate
Step 1 of 4: porphobilinogen synthase (EC 4.2.1.24). Genes: JD82_03925 (A0A660CF49)
  2 5-aminolevulinate = porphobilinogen + 2 H2O + H(+) [RHEA:24064]
Step 4 of 4: uroporphyrinogen decarboxylase (EC 4.1.1.37). Genes: hemE (JD82_00909, A0A660CB19)
  uroporphyrinogen III + 4 H(+) = coproporphyrinogen III + 4 CO2 [RHEA:19865]

Pathway: protoporphyrin-IX biosynthesis (porphyrin-containing compound metabolism) in Prauserella rugosa.
